Fructose and mannose metabolism in unclassified Eggerthella (metagenomic species pangenome msp_1131)
Subsystem of Gut microbiome atlas model msp_1131, a genome-scale metabolic model of unclassified Eggerthella (metagenomic species pangenome msp_1131). It holds 9 reactions.
The model file names no subsystems; reactions are grouped by the subsystem or pathway that their identifiers have in BiGG, VMH, KEGG or MetaCyc, so a group may be only a fragment of its pathway.

- NAD + Sorbitol ⇌ NADH + H+ + D-Fructose in the cytosol. D-Glucitol:NAD+ 2-oxidoreductase (EC 1.1.1.14, 1.1.1.15), no gene assigned.
- L-Rhamnose ⇌ L-Rhamnulose in the cytosol. L-Rhamnose ketol-isomerase (EC 5.3.1.14), no gene assigned.
- ATP + L-Rhamnulose ⇌ ADP + L-Rhamnulose 1-phosphate in the cytosol. ATP:L-rhamnulose 1-phosphotransferase (EC 2.7.1.5), no gene assigned.
- L-Rhamnulose 1-phosphate ⇌ Glycerone-phosphate + L-Lactaldehyde in the cytosol. L-Rhamnulose-1-phosphate lactaldehyde-lyase (EC 4.1.2.19), no gene assigned.
- D-fructose-1-phosphate → Glycerone-phosphate + D-Glyceraldehyde in the cytosol. D-Fructose 1-phosphate D-glyceraldehyde-3-phosphate-lyase (EC 4.1.2.13), no gene assigned.
- H+ + D-Mannose + Protein N-pros-phosphohistidine → D-mannose-6-phosphate + Protein histidine in the cytosol. Protein-N(pai)-phosphohistidine:sugar N(pai)-phosphotransferase (EC 2.7.1.69), no gene assigned.
- D-mannose-6-phosphate ⇌ D-Mannose1-phosphate in the cytosol. D-Mannose 6-phosphate 1,6-phosphomutase (EC 5.4.2.8), no gene assigned.
- GTP + D-Mannose1-phosphate ⇌ PPi + GDP-mannose in the cytosol. GTP:alpha-D-mannose-1-phosphate guanylyltransferase (EC 2.7.7.13), no gene assigned.
- H2O + 2 NAD + GDP-mannose → 2 NADH + 3 H+ + GDP-D-mannuronate in the cytosol. GDP-D-mannose:NAD+ 6-oxidoreductase (EC 1.1.1.132), no gene assigned.